Target: Dido1
Organism: Mus musculus (translated from human by orthology)
Identifier: Q8C9B9
Protein name: Death-inducer obliterator 1

Regulation collected from pathway and interaction resources:
1. Ar (Androgen receptor) regulates transcription of Dido1 [HTRIdb; PMID 20610535]
2. Foxp3 (Forkhead box protein P3) regulates transcription of Dido1 [HTRIdb; PMID 20554955]
3. Binding partners, no direction known: Dvl3 [HPRD, SPIKE; PMID 16189514]; Hnrnpk [HPRD, SPIKE; PMID 16189514, 16713569]; Srsf1 [HPRD, SPIKE; PMID 16189514]; Wwp1 [HPRD, SPIKE; PMID 16189514, 16713569]; Wwp2 [HPRD, SPIKE; PMID 16189514, 16713569]